Riboflavin biosynthesis in Solibacillus isronensis B3W22

Class: Cofactor biosynthesis. Proteins placed by automatic annotation (unreviewed entries).

Sub-pathway: 2-hydroxy-3-oxobutyl phosphate from D-ribulose 5-phosphate
Step 1 of 1: 3,4-dihydroxy-2-butanone-4-phosphate synthase (EC 4.1.99.12). Genes: ribBA (B857_00513, K1LQ19)
  D-ribulose 5-phosphate = (2S)-2-hydroxy-3-oxobutyl phosphate + formate + H(+) [RHEA:18457]

Sub-pathway: 5-amino-6-(D-ribitylamino)uracil from GTP
Step 1 of 4: GTP cyclohydrolase II (EC 3.5.4.25). Genes: ribA (B857_02618, K1KPU0)
  GTP + 4 H2O = 2,5-diamino-6-hydroxy-4-(5-phosphoribosylamino)-pyrimidine + formate + 2 phosphate + 3 H(+) [RHEA:23704]
Step 2 of 4: diaminohydroxyphosphoribosylaminopyrimidine deaminase (EC 3.5.4.26); 5-amino-6-(5-phosphoribosylamino)uracil reductase (EC 1.1.1.193). Genes: ribD (B857_02617, K1KKB5)
  2,5-diamino-6-hydroxy-4-(5-phosphoribosylamino)-pyrimidine + H2O + H(+) = 5-amino-6-(5-phospho-D-ribosylamino)uracil + NH4(+) [RHEA:21868]
  5-amino-6-(5-phospho-D-ribitylamino)uracil + NADP(+) = 5-amino-6-(5-phospho-D-ribosylamino)uracil + NADPH + H(+) [RHEA:17845]

Sub-pathway: riboflavin from 2-hydroxy-3-oxobutyl phosphate and 5-amino-6-(D-ribitylamino)uracil
Step 1 of 2: 6,7-dimethyl-8-ribityllumazine synthase (EC 2.5.1.78). Genes: ribH (B857_00512, K1L706)
  (2S)-2-hydroxy-3-oxobutyl phosphate + 5-amino-6-(D-ribitylamino)uracil = 6,7-dimethyl-8-(1-D-ribityl)lumazine + phosphate + 2 H2O + H(+) [RHEA:26152]
